Molybdopterin biosynthesis in Cyanoderma ruficeps

Class: Cofactor biosynthesis. Proteins placed by automatic annotation (unreviewed entries).

Member: molybdopterin synthase (EC 2.8.1.12). Genes: MOCS2 (A0A8C3RF41)
  2 [molybdopterin-synthase sulfur-carrier protein]-C-terminal-Gly-aminoethanethioate + cyclic pyranopterin phosphate + H2O = molybdopterin + 2 [molybdopterin-synthase sulfur-carrier protein]-C-terminal Gly-Gly + 2 H(+) [RHEA:26333]
Member: molybdopterin molybdotransferase (EC 2.10.1.1); molybdopterin adenylyltransferase (EC 2.7.7.75). Genes: ENSCRFG00000009124.1 (A0A8C3QVS5)
  adenylyl-molybdopterin + molybdate = Mo-molybdopterin + AMP + H(+) [RHEA:35047]
  molybdopterin + ATP + H(+) = adenylyl-molybdopterin + diphosphate [RHEA:31331]
Member: molybdopterin-synthase adenylyltransferase (EC 2.7.7.80); molybdopterin synthase sulfurtransferase (EC 2.8.1.11). Genes: MOCS3 (A0A8C3QTQ3)
  [molybdopterin-synthase sulfur-carrier protein]-C-terminal Gly-Gly + ATP + H(+) = [molybdopterin-synthase sulfur-carrier protein]-C-terminal Gly-Gly-AMP + diphosphate [RHEA:43616]
  [molybdopterin-synthase sulfur-carrier protein]-C-terminal Gly-Gly-AMP + S-sulfanyl-L-cysteinyl-[cysteine desulfurase] + AH2 = [molybdopterin-synthase sulfur-carrier protein]-C-terminal-Gly-aminoethanethioate + L-cysteinyl-[cysteine desulfurase] + A + AMP + 2 H(+) [RHEA:48612]
Member: cyclic pyranopterin monophosphate synthase (EC 4.6.1.17); GTP 3',8-cyclase (EC 4.1.99.22). Genes: ENSCRFG00000012083.1 (A0A8C3R4T3)
  (8S)-3',8-cyclo-7,8-dihydroguanosine 5'-triphosphate = cyclic pyranopterin phosphate + diphosphate [RHEA:49580]
  GTP + AH2 + S-adenosyl-L-methionine = (8S)-3',8-cyclo-7,8-dihydroguanosine 5'-triphosphate + 5'-deoxyadenosine + L-methionine + A + H(+) [RHEA:49576]
Other members. Genes: MOCS2 (A0A8C3RHT1)
